Organism: Paraburkholderia piptadeniae. Proteins placed by automatic annotation (unreviewed entries).

Sub-pathway: pyridoxal 5'-phosphate from pyridoxal
Step 1 of 1: pyridoxal kinase (EC 2.7.1.35). Genes: pdxY (BN2476_730029, A0A1N7SRI8)
  pyridoxal + ATP = pyridoxal 5'-phosphate + ADP + H(+) [RHEA:10224]

Sub-pathway: pyridoxal 5'-phosphate from pyridoxine 5'-phosphate
Step 1 of 1: pyridoxal 5'-phosphate synthase (EC 1.4.3.5). Genes: pdxH (BN2476_950043, A0A1N7SU57)
  pyridoxine 5'-phosphate + O2 = pyridoxal 5'-phosphate + H2O2 [RHEA:15149]
  pyridoxamine 5'-phosphate + O2 + H2O = pyridoxal 5'-phosphate + H2O2 + NH4(+) [RHEA:15817]

Pathway: pyridoxal 5'-phosphate salvage (cofactor metabolism) in Paraburkholderia piptadeniae.
